A KEGG organism pathway
Organism: Microcebus murinus (gray mouse lemur) (Eukaryotes > Animals > Mammals > Primates)
Projected from a reference pathway through KEGG orthologs, so not all of it need apply to this organism.

Interactions and regulation (reference wiring, genes placed by orthology)
- Key: -> activation, -| inhibition, => induced expression, =| repressed expression, --- binding, -+- dissociation, ..> indirect effect, -/- lost interaction, ... state change.
- EGF group (EGF, PDGFA, PDGFB, PDGFD, PDGFC) -> EGFR/PDGFRA/PDGFRB
- EGFR/PDGFRA/PDGFRB -> GRB2; PIK3CA group (PIK3CA, PIK3CB, PIK3CD, PIK3R2, PIK3R3, PIK3R1)
- GRB2 -> SOS2/SOS1
- SOS2/SOS1 -> HRAS/KRAS/NRAS
- HRAS/KRAS/NRAS -> RAF1; RALGDS
- HRAS/KRAS/NRAS -> PLD1/PLD2; PLCG1 (indirect effect)
- RAF1 -> PLD1/PLD2; CHKA/CHKB (indirect effect)
- RAF1 -> MAP2K1/MAP2K2 (phosphorylation)
- MAP2K1/MAP2K2 -> MAPK6/MAPK3/MAPK1 (phosphorylation)
- MAPK6/MAPK3/MAPK1 -| PCYT1A/PCYT1B (phosphorylation)
- MAPK6/MAPK3/MAPK1 => PLA2G4A group (PLA2G4A, PLA2G4B, PLA2G4E, PLA2G4F, PLA2G4D)
- RALGDS -> MAPK8/MAPK10/MAPK9
- RALGDS -> PLD1/PLD2; CHKA/CHKB (indirect effect)
- MAPK8/MAPK10/MAPK9 -| PCYT1A/PCYT1B (phosphorylation)
- MAPK8/MAPK10/MAPK9 => PLA2G4A group
- PIK3CA group -> Phosphatidylinositol-3,4,5-trisphosphate
- PIK3CA group -> CHKA/CHKB; PLD1/PLD2 (indirect effect)
- Phosphatidylinositol-3,4,5-trisphosphate -> PDPK1
- PDPK1 -> AKT1/AKT3/AKT2
- AKT1/AKT3/AKT2 -| TSC1/TSC2 (phosphorylation)
- RHEB -> MTOR
- MTOR -> RPS6KB2/RPS6KB1 (phosphorylation)
- MTOR -| EIF4EBP1 (phosphorylation)
- SP1 -> SLC5A7 group (SLC5A7, SLC44A4, SLC44A5, SLC44A2, SLC44A3, SLC22A1, SLC22A2, SLC22A3, SLC22A4, SLC22A5) (indirect effect)
- HIF1A -> CHKA/CHKB (indirect effect)
- Phosphatidate -> RAF1; MTOR; PIP5K1B/PIP5K1A/PIP5K1C; RAC1/RAC2/RAC3
- RAC1/RAC2/RAC3 -> WASF1/WASF2/WASF3 (indirect effect)
- PIP5K1B/PIP5K1A/PIP5K1C -> WAS (indirect effect)
- JUN/FOS -> CHKA/CHKB (indirect effect)
- SP1 -> PLD1/PLD2 (indirect effect)
- SP1 -> PCYT1A/PCYT1B (indirect effect)
- Diacylglycerol -> PRKCA/PRKCB/PRKCG

Genes
- PIP5K1B (105855772): phosphatidylinositol 4-phosphate 5-kinase type-1 beta isoform X1 [K00889; EC 2.7.1.68]
- PIP5K1A (105873022): phosphatidylinositol 4-phosphate 5-kinase type-1 alpha isoform X1 [K00889; EC 2.7.1.68]
- PIP5K1C (105873950): phosphatidylinositol 4-phosphate 5-kinase type-1 gamma isoform X1 [K00889; EC 2.7.1.68]
- DGKE (105858315): diacylglycerol kinase epsilon isoform X1 [K00901; EC 2.7.1.107]
- DGKB (105858661): diacylglycerol kinase beta isoform X1 [K00901; EC 2.7.1.107]
- DGKI (105860183): LOW QUALITY PROTEIN: diacylglycerol kinase iota [K00901; EC 2.7.1.107]
- DGKA (105864915): diacylglycerol kinase alpha [K00901; EC 2.7.1.107]
- DGKH (105866228): diacylglycerol kinase eta [K00901; EC 2.7.1.107]
- DGKK (105867158): diacylglycerol kinase kappa [K00901; EC 2.7.1.107]
- DGKQ (105881658): diacylglycerol kinase theta isoform X1 [K00901; EC 2.7.1.107]
- DGKG (105885066): diacylglycerol kinase gamma isoform X1 [K00901; EC 2.7.1.107]
- DGKZ (105885165): diacylglycerol kinase zeta isoform X1 [K00901; EC 2.7.1.107]
- DGKD (105886136): diacylglycerol kinase delta isoform X1 [K00901; EC 2.7.1.107]
- PIK3CA (105855821): phosphatidylinositol 4,5-bisphosphate 3-kinase catalytic subunit alpha isoform isoform X1 [K00922; EC 2.7.1.153]
- PIK3CB (105862660): phosphatidylinositol 4,5-bisphosphate 3-kinase catalytic subunit beta isoform isoform X1 [K00922; EC 2.7.1.153]
- PIK3CD (105886063): phosphatidylinositol 4,5-bisphosphate 3-kinase catalytic subunit delta isoform isoform X1 [K00922; EC 2.7.1.153]
- PCYT1A (105879823): choline-phosphate cytidylyltransferase A isoform X1 [K00968; EC 2.7.7.15]
- PCYT1B (105882341): choline-phosphate cytidylyltransferase B isoform X1 [K00968; EC 2.7.7.15]
- CHPT1 (105875556): cholinephosphotransferase 1 [K00994; EC 2.7.8.2]
- PLPP2 (105860849): phospholipid phosphatase 2 isoform X1 [K01080; EC 3.1.3.4, 3.1.3.113, 3.1.3.114, 3.1.3.115]
- 105869677: phospholipid phosphatase [K01080; EC 3.1.3.4, 3.1.3.113, 3.1.3.114, 3.1.3.115]
- PLPP1 (105877296): phospholipid phosphatase 1 isoform X1 [K01080; EC 3.1.3.4, 3.1.3.113, 3.1.3.114, 3.1.3.115]
- PLPP3 (105882571): phospholipid phosphatase 3 [K01080; EC 3.1.3.4, 3.1.3.113, 3.1.3.114, 3.1.3.115]
- PLD1 (105855425): phospholipase D1 isoform X1 [K01115; EC 3.1.4.4]
- PLD2 (105879268): phospholipase D2 isoform X1 [K01115; EC 3.1.4.4]
- PLCG1 (105865830): 1-phosphatidylinositol 4,5-bisphosphate phosphodiesterase gamma-1 isoform X1 [K01116; EC 3.1.4.11]
- PIK3R2 (105855026): phosphatidylinositol 3-kinase regulatory subunit beta [K02649]
- PIK3R3 (105877483): phosphatidylinositol 3-kinase regulatory subunit gamma isoform X1 [K02649]
- PIK3R1 (105881219): phosphatidylinositol 3-kinase regulatory subunit alpha isoform X1 [K02649]
- PRKCA (105861618): protein kinase C alpha type isoform X1 [K02677; EC 2.7.11.13]
- HRAS (105874032): GTPase HRas [K02833]
- SOS2 (105867678): son of sevenless homolog 2 [K03099]
- SOS1 (105884529): son of sevenless homolog 1 [K03099]
- EGF (105872305): LOW QUALITY PROTEIN: pro-epidermal growth factor [K04357]
- PDGFA (105868355): platelet-derived growth factor subunit A isoform X1 [K04359]
- EGFR (105877217): epidermal growth factor receptor isoform X1 [K04361; EC 2.7.10.1]
- PDGFRA (105867837): LOW QUALITY PROTEIN: platelet-derived growth factor receptor alpha [K04363; EC 2.7.10.1]
- GRB2 (105878936): growth factor receptor-bound protein 2 [K04364]
- RAF1 (105882676): RAF proto-oncogene serine/threonine-protein kinase isoform X1 [K04366; EC 2.7.11.1]
- MAP2K1 (105868083): dual specificity mitogen-activated protein kinase kinase 1 [K04368; EC 2.7.12.2]
- MAP2K2 (105873938): dual specificity mitogen-activated protein kinase kinase 2 [K04369; EC 2.7.12.2]
- MAPK6 (105870697): mitogen-activated protein kinase 1/3 [K04371; EC 2.7.11.24]
- MAPK3 (105871124): mitogen-activated protein kinase 3 [K04371; EC 2.7.11.24]
- MAPK1 (105877796): mitogen-activated protein kinase 1 [K04371; EC 2.7.11.24]
- FOS (105858849): proto-oncogene c-Fos [K04379]
- RAC1 (105868254): ras-related C3 botulinum toxin substrate 1 isoform X1 [K04392]
- MAPK8 (105860097): mitogen-activated protein kinase 8 isoform X1 [K04440; EC 2.7.11.24]
- MAPK10 (105864291): mitogen-activated protein kinase 8/9/10 (c-Jun N-terminal kinase) [K04440; EC 2.7.11.24]
- MAPK9 (105865754): mitogen-activated protein kinase 9 isoform X1 [K04440; EC 2.7.11.24]
- MAPK10 (105874790): mitogen-activated protein kinase 10 isoform X1 [K04440; EC 2.7.11.24]
- JUN (105882585): transcription factor AP-1 [K04448]
- AKT1 (105861093): RAC-alpha serine/threonine-protein kinase isoform X1 [K04456; EC 2.7.11.1]
- AKT3 (105863738): RAC-gamma serine/threonine-protein kinase isoform X1 [K04456; EC 2.7.11.1]
- AKT2 (105876768): RAC-beta serine/threonine-protein kinase isoform X1 [K04456; EC 2.7.11.1]
- SP1 (105870777): transcription factor Sp1 [K04684]
- RPS6KB2 (105867475): ribosomal protein S6 kinase beta-2 [K04688; EC 2.7.11.1]
- RPS6KB1 (105874527): ribosomal protein S6 kinase beta-1 isoform X1 [K04688; EC 2.7.11.1]
- PDGFRB (105858450): platelet-derived growth factor receptor beta [K05089; EC 2.7.10.1]
- PDGFD (105874557): platelet-derived growth factor D isoform X1 [K05450]
- PDGFC (105881767): platelet-derived growth factor C isoform X1 [K05450]
- WAS (105856374): wiskott-Aldrich syndrome protein [K05747]
- WASF2 (105863499): wiskott-Aldrich syndrome protein family member 2 [K05748]
- WASF1 (105864950): wiskott-Aldrich syndrome protein family member 1 isoform X1 [K05753]
- WASF3 (105878791): wiskott-Aldrich syndrome protein family member 3 isoform X1 [K06083]
- LYPLA1 (105884899): acyl-protein thioesterase 1 isoform X1 [K06128; EC 3.1.1.5]
- PDPK1 (105859676): 3-phosphoinositide-dependent protein kinase 1 isoform X1 [K06276; EC 2.7.11.1]
- MTOR (105886039): serine/threonine-protein kinase mTOR isoform X1 [K07203; EC 2.7.11.1]
- EIF4EBP1 (105870389): eukaryotic translation initiation factor 4E-binding protein 1 [K07205]
- TSC1 (105859868): hamartin isoform X1 [K07206]
- TSC2 (105859584): tuberin isoform X1 [K07207]
- RHEB (105883192): GTP-binding protein Rheb isoform X1 [K07208]
- KRAS (105857286): GTPase KRas isoform X1 [K07827]
- NRAS (105878710): GTPase NRas [K07828]
- RAC2 (105883746): ras-related C3 botulinum toxin substrate 2 isoform X1 [K07860]
- RAC3 (105878067): ras-related C3 botulinum toxin substrate 3 isoform X1 [K07861]
- SLC22A1 (105868589): solute carrier family 22 member 1 [K08198]
- SLC22A2 (105868622): MFS transporter, OCT family, solute carrier family 22 (organic cation transporter), member 2 [K08199]
- SLC22A3 (105868603): MFS transporter, OCT family, solute carrier family 22 (organic cation transporter), member 3 [K08200]
- SLC22A4 (105869946): MFS transporter, OCT family, solute carrier family 22 (organic cation transporter), member 4/5/21 [K08202]
- SLC22A5 (105869948): MFS transporter, OCT family, solute carrier family 22 (organic cation transporter), member 4/5/21 [K08202]
- HIF1A (105878319): hypoxia-inducible factor 1-alpha isoform X1 [K08268]
- RALGDS (105859871): ral guanine nucleotide dissociation stimulator isoform X1 [K08732]
- CHKA (105867433): choline/ethanolamine kinase [K14156; EC 2.7.1.32, 2.7.1.82]
- CHKB (105884998): choline/ethanolamine kinase isoform X1 [K14156; EC 2.7.1.32, 2.7.1.82]
- SLC5A7 (105856140): solute carrier family 5 (high affinity choline transporter), member 7 [K14387]
- SLC44A3 (105885756): solute carrier family 44 (choline transporter-like protein), member 3 [K15282]
- SLC44A4 (105858184): solute carrier family 44 (choline transporter-like protein), member 2/4/5 [K15377]
- SLC44A5 (105884032): solute carrier family 44 (choline transporter-like protein), member 2/4/5 [K15377]
- SLC44A2 (105885581): solute carrier family 44 (choline transporter-like protein), member 2/4/5 [K15377]
- PLA2G4A (105855508): cytosolic phospholipase A2 [K16342; EC 3.1.1.4]
- PLA2G4B (105872489): cytosolic phospholipase A2 beta [K16342; EC 3.1.1.4]
- PLA2G4E (105872491): cytosolic phospholipase A2 epsilon isoform X1 [K16342; EC 3.1.1.4]
- PLA2G4F (105872495): cytosolic phospholipase A2 zeta [K16342; EC 3.1.1.4]
- PLA2G4D (105872576): cytosolic phospholipase A2 delta [K16342; EC 3.1.1.4]
- PDGFB (105858625): platelet-derived growth factor subunit B isoform X1 [K17386]
- GPCPD1 (105865955): glycerophosphocholine phosphodiesterase GPCPD1 [K18695; EC 3.1.4.2]
- PRKCB (105879718): protein kinase C beta type isoform X1 [K19662; EC 2.7.11.13]
- PRKCG (105874723): protein kinase C gamma type [K19663; EC 2.7.11.13]

The pathway described above: Choline metabolism in cancer - Microcebus murinus (gray mouse lemur)
KEGG pathway mmur05231
Class: Human Diseases > Cancer: overview
